# LOC103840455 targets

Organism: Brassica rapa
Source: PlantRegMap

Genes with the motif in their promoter (1277):
LOC103857449, LOC103854180, LOC103871842, LOC103866106, LOC103864602, LOC103858744, LOC103855305, LOC103864004, LOC103872714, LOC103842740, LOC103830725, LOC103867182, LOC103874199, LOC103851321, LOC103832861, LOC103829800, LOC103855299, LOC103832358, LOC103859920, LOC103846877, LOC103846927, LOC103841495, LOC103855158, LOC103838571, LOC103860861,
LOC103836992, LOC103852887, LOC103869010, LOC103837703, LOC103854381, LOC103831678, LOC103867989, LOC103859690, LOC103844208, LOC103868263, LOC103837941, LOC103839381, LOC103840662, LOC103873829, LOC103853103, LOC103868354, LOC103850879, LOC103870114, LOC103857366, LOC103854537, LOC103837659, LOC103842006, LOC103835070, LOC103868771, LOC103860318,
LOC103865745, LOC103860247, LOC103868861, LOC103855647, LOC103840480, LOC103850316, LOC103873204, LOC103859299, LOC103870262, LOC103860043, LOC103856448, LOC103848716, LOC103830053, LOC103873517, LOC103830612, LOC103862449, LOC103854932, LOC103857939, LOC103860137, LOC103831910, LOC103829983, LOC103862711, LOC103840394, LOC103839854, LOC103842868,
LOC103872973, LOC103844428, LOC103868631, LOC103860368, LOC103851934, LOC103872042, LOC103875199, LOC103862309, LOC103832492, LOC103866624, LOC103858751, LOC103854276, LOC103863411, TRNAR-ACG, LOC103868531, LOC103862290, LOC103857131, LOC103856316, LOC103867818, LOC103831614, LOC103870545, LOC103865122, TRNAI-UAU, LOC103852198, LOC103870060,
LOC103857957, LOC103849383, LOC103868664, LOC103850794, LOC103854503, LOC103860503, LOC103865121, LOC103872647, LOC103838823, LOC103850658, LOC103841868, LOC103830561, LOC103841805, LOC103836950, LOC103840639, LOC103858611, LOC103832725, LOC103838030, LOC103835904, LOC103852845, LOC103874676, LOC103845513, LOC103844552, LOC103861834, LOC103863467,
LOC103864104, LOC103844160, LOC103843493, LOC103830437, LOC103863312, LOC103839670, LOC103850462, LOC103843559, LOC103867625, LOC103840900, LOC103844111, LOC103865584, LOC103852029, LOC103869493, LOC103856835, LOC103842576, LOC103858018, LOC103851577, LOC103865759, LOC103837383, LOC103836850, LOC103836036, LOC103856845, LOC103865420, LOC103871126,
LOC103830352, LOC103875003, LOC103855850, LOC103845308, TRNAE-CUC, LOC103840422, LOC103847574, LOC103844112, LOC103843462, LOC103852347, LOC103871235, LOC103866191, LOC103842789, LOC103837522, TRNAP-AGG, LOC103858090, LOC103840576, LOC103873945, LOC103860563, LOC103852133, LOC103837219, LOC103851521, LOC103871392, LOC103843034, LOC103849759,
LOC103838646, LOC103837012, LOC103858368, LOC103852062, LOC103842838, LOC103863856, LOC103857315, LOC103865029, LOC103860676, LOC103842376, LOC103837316, LOC103852848, LOC103861992, LOC103865496, LOC103860478, LOC103852979, LOC103872198, LOC103843206, LOC103873831, LOC103867496, LOC103847213, LOC103830120, LOC103868838, LOC103861808, LOC103832857,
LOC103836932, LOC103837915, LOC103842073, LOC103855779, LOC103835159, LOC103867298, LOC103856315, LOC103848081, LOC103844858, LOC103838520, LOC103855869, LOC103838107, LOC103868734, LOC103861973, LOC103829262, LOC103864185, LOC103867876, LOC103866314, LOC103861748, LOC103849295, LOC103844819, LOC103872175, LOC103871343, LOC103841169, LOC103832184,
LOC103861940, LOC103834629, LOC103835283, LOC103827597, LOC103829554, LOC103861647, LOC103844049, LOC103874190, LOC103844670, LOC103838160, LOC103866025, LOC103851489, LOC103852348, LOC103871493, LOC103862576, LOC103846324, LOC103843969, LOC103855043, LOC103836207, LOC103873685, LOC103849623, LOC103834616, LOC103865715, LOC103842558, LOC103840664,
LOC103872480, LOC103859970, LOC103858009, LOC103871770, LOC103864793, LOC103837721, LOC103859200, LOC103842896, LOC103854532, LOC103864194, LOC103841605, LOC103843466, LOC103865860, LOC103871829, LOC103859493, LOC103851287, LOC103866534, LOC103869628, LOC103855768, LOC103865250, LOC103842862, LOC103860063, LOC103861989, LOC103828610, LOC103828962,
LOC103850639, LOC103865964, LOC103857874, LOC103871706, LOC103843387, LOC103829227, LOC103833314, LOC103853494, LOC103848475, LOC103864034, LOC103847415, LOC103833825, LOC103831099, LOC103853594, LOC103854283, LOC103834508, LOC103840025, LOC103867460, LOC103850442, LOC103866230, LOC103841175, LOC103870261, LOC103833952, LOC103839918, LOC103842322,
LOC103861829, LOC103867230, LOC103860330, LOC103841767, LOC103857487, LOC103863031, LOC103858437, LOC103861304, LOC103871157, LOC103848080, LOC103869125, LOC103834233, LOC103831670, LOC103852661, LOC103856907, LOC103830278, LOC103834793, LOC103873914, LOC103840725, LOC103867059, LOC103874009, LOC103859295, LOC103838012, LOC103842377, LOC103845570,
LOC103833586, LOC103861435, LOC103849548, LOC103852387, LOC103835849, LOC103859298, LOC103869499, LOC103852343, LOC103870307, LOC103837300, LOC103854584, LOC103874087, LOC103844024, LOC103851247, LOC103845900, LOC103853633, LOC103834502, LOC103831914, LOC103858132, LOC103830107, LOC103835741, LOC103868158, LOC103835737, LOC103833628, LOC103867372,
LOC103861297, LOC103859877, LOC103852677, LOC103873971, LOC103866742, LOC103835854, LOC103834269, LOC103837829, LOC103843416, LOC103842291, LOC103843245, LOC103857121, LOC103856566, LOC103841409, LOC103847331, LOC103860192, LOC103832658, LOC103846606, LOC103835981, LOC103860120, LOC103866625, LOC103833598, LOC103842470, LOC103859016, LOC103868546,
LOC103838715, LOC103856798, LOC103835027, LOC103857596, LOC103874104, LOC103830271, LOC103845927, LOC103851041, LOC103827975, LOC103841937, LOC103862572, LOC103837292, LOC103851131, LOC103829377, LOC103843870, LOC103859499, LOC103850049, LOC103862165, LOC103866102, LOC103836587, LOC103841882, LOC103841967, LOC103873217, LOC103866332, LOC103854953,
LOC103845160, LOC103861667, LOC103862456, LOC103866918, LOC103865891, LOC103832197, LOC103856052, LOC103833543, LOC103838157, LOC103847061, LOC103857664, LOC103847101, LOC103847463, LOC103870315, LOC103837182, LOC103829145, LOC103838666, LOC103860830, LOC103870516, LOC103857525, LOC103851798, LOC103847107, LOC103861434, LOC103849023, LOC103830954,
LOC103855206, LOC103856909, LOC103838101, LOC103860828, LOC103847251, LOC103864193, LOC103874775, LOC103861314, LOC103843009, LOC103851975, LOC103839976, LOC103861016, LOC103832449, LOC103855897, LOC103841704, LOC103873937, LOC103842380, LOC103827601, LOC103839173, LOC103855577, LOC103853559, LOC103834456, LOC103856575, LOC103852224, LOC103853261,
LOC103840430, LOC103858016, LOC103843351, LOC103860750, LOC103867576, LOC103843554, LOC103850805, LOC103830786, LOC103855005, LOC103829921, LOC103866736, LOC103830412, LOC103841679, LOC103865159, LOC103837939, LOC103856977, LOC103869211, LOC103840064, LOC103844168, LOC103863803, LOC103833627, LOC103846271, LOC103827549, LOC103856805, LOC103855717,
LOC103844939, LOC103873938, LOC103849086, LOC103873129, LOC103837526, LOC103854806, LOC103837614, LOC103855228, TRNAY-GUA, LOC103844193, LOC103844388, LOC103829871, LOC103862190, LOC103852318, LOC103868064, LOC103864966, LOC103836037, LOC103828839, LOC103828084, LOC103855646, LOC103851799, LOC103875185, LOC103856808, LOC103859939, LOC103869477,
LOC103866231, LOC103857952, LOC103834662, LOC103835408, LOC103835663, LOC103843726, LOC103843962, LOC103855464, LOC103853356, LOC103845896, LOC103843310, LOC103833650, LOC103866753, LOC103840666, LOC103848881, LOC103835715, LOC103869333, LOC103868752, LOC103839142, LOC103837240, LOC103852421, LOC103839182, LOC103847805, LOC103872671, LOC103831024,
LOC103843556, LOC103827900, LOC103871926, LOC103861968, LOC103838983, LOC103831232, LOC103837163, LOC103835528, LOC103858563, LOC103868077, LOC103860481, LOC103855081, LOC103843209, LOC103828944, LOC103860987, LOC103828961, LOC103846676, LOC103867956, LOC103839190, LOC103828930, LOC103842742, LOC103837613, LOC103844089, LOC103838331, LOC103861739,
LOC103853657, LOC103865713, LOC103841199, LOC103849568, LOC103837864, LOC103857507, LOC103845297, LOC103868106, LOC103838693, LOC103855272, LOC103866138, LOC103864256, LOC103829128, LOC103846522, LOC103872522, LOC103843044, LOC103854897, LOC103835337, LOC103863138, LOC103859850, LOC103831353, LOC103862021, LOC103847106, LOC103873253, LOC103873836,
LOC103831899, LOC103832320, LOC103863663, LOC103847348, LOC103832871, LOC103845395, LOC103834992, LOC103853549, LOC103839608, LOC103873395, LOC103840502, LOC103857193, LOC103873917, LOC103871229, LOC103860026, LOC103870283, LOC103850121, LOC103866773, LOC103845098, LOC103853068, LOC103852804, LOC103840941, LOC103860862, LOC103854175, LOC103828509,
LOC103840754, LOC103847004, LOC103846398, LOC103840734, LOC103831557, LOC103866649, LOC103855182, LOC103837914, LOC103842459, LOC103837798, LOC103867583, LOC103869710, LOC103842865, LOC103839739, LOC103871251, LOC103831555, LOC103867904, LOC103830823, LOC103842645, LOC103830733, LOC103868782, LOC103830477, LOC103859549, LOC103873120, LOC103827839,
LOC103837719, LOC103831240, LOC103836130, LOC103867399, LOC103854012, LOC103861299, LOC103846736, LOC103868152, LOC103829583, LOC103856737, LOC103863165, LOC103829112, LOC103838532, LOC103838413, LOC103863395, LOC103868427, LOC103841658, LOC103830104, LOC103856616, LOC103853069, LOC103835893, LOC103865726, LOC103837940, LOC103869249, LOC103874185,
LOC103833658, LOC103836021, LOC103851607, LOC103841941, LOC103850294, LOC103867498, LOC103829021, LOC103853910, LOC103855932, LOC103858760, LOC103830734, LOC103833196, LOC103852631, LOC103848419, LOC103847090, LOC103851516, LOC103863139, LOC103867650, LOC103875439, LOC103837214, LOC103834441, LOC103864097, LOC103849638, LOC103859210, LOC103835056,
LOC103832031, LOC103851115, LOC103843785, LOC103850125, LOC103837122, LOC103870018, LOC103849903, LOC103849104, LOC103847477, LOC103849241, LOC103845032, LOC103834808, LOC103871768, LOC103850410, LOC103827819, LOC103857907, LOC103835584, LOC103861363, LOC103841494, LOC103852748, LOC103871702, LOC103841302, LOC103851662, LOC103853556, LOC103858321,
LOC103841834, LOC103841735, LOC103850908, LOC103830814, LOC103861372, LOC103845586, LOC103838316, LOC103859708, LOC103871781, LOC103836568, LOC103848315, LOC103829946, LOC103835279, LOC103861767, LOC103859340, LOC103854519, LOC103845977, LOC103869153, LOC103847604, LOC103866278, LOC103855558, LOC103867820, LOC103858720, LOC103843240, LOC103837228,
LOC103857351, LOC103854172, LOC103865251, LOC103836326, LOC103870135, LOC103838169, LOC103851497, LOC103866627, LOC103839960, LOC103860029, LOC103839595, LOC103834593, LOC103845739, LOC103842643, LOC103841936, LOC103858351, LOC103835252, LOC103871472, LOC103839563, LOC103865862, LOC103843974, LOC103867207, LOC103855949, LOC103863181, LOC103841489,
LOC103855992, LOC103844785, LOC103829190, LOC103855312, LOC103834091, LOC103832655, LOC103829346, LOC103870636, LOC103869563, LOC103827581, LOC103859617, LOC103871255, LOC103834273, LOC103873828, LOC103835328, LOC103842863, LOC103844958, LOC103841553, LOC103856267, LOC103849169, LOC103865707, LOC103871617, LOC103873597, LOC103831740, LOC103855737,
LOC103856390, LOC103862838, LOC103851530, LOC103834053, LOC103850823, LOC103853930, LOC103838250, LOC103830810, LOC103850750, TRNAV-CAC, LOC103844449, LOC103844592, LOC103829555, LOC103833932, LOC103831365, LOC103853361, LOC103867852, LOC103851564, LOC103855985, LOC103857656, LOC103870316, LOC103840613, LOC103860568, LOC103852560, LOC103873260,
LOC103866845, LOC103854350, LOC103856574, LOC103859418, LOC103859933, LOC103840983, LOC103872374, LOC103843972, LOC103865160, LOC103857384, LOC103856479, LOC103872322, LOC103838747, LOC103843010, LOC103853464, LOC103864258, LOC103855398, LOC103856137, LOC103852463, LOC103833121, LOC103857982, LOC103856554, LOC103873582, LOC103872000, LOC103829505,
LOC103854368, LOC103862055, LOC103865792, LOC103836389, LOC103859810, LOC103836089, LOC103863880, LOC103863379, LOC103864449, LOC103828394, LOC103834272, LOC103869537, LOC103853897, LOC103861046, LOC103834950, LOC103851870, LOC103840678, LOC103858885, LOC103859934, LOC103840303, LOC103860512, LOC103867159, LOC103859224, LOC103857620, LOC103835293,
LOC103866566, LOC103873370, LOC103856615, LOC103843761, LOC103836241, LOC103840341, LOC103872319, LOC103869513, LOC103863956, LOC103870218, LOC103868164, LOC103853146, LOC103842198, LOC103874578, LOC103869172, LOC103847455, LOC103853836, LOC103836054, LOC103839483, LOC103874309, LOC103859207, LOC103843049, LOC103862749, LOC103828454, LOC103868521,
LOC103858862, LOC103843347, LOC103860260, LOC103861787, LOC103835043, LOC103859684, LOC103852857, LOC103830899, LOC103831901, LOC103840482, LOC103851032, LOC103853027, LOC103869324, LOC103865942, LOC103861930, LOC103842047, LOC103865426, LOC103830323, LOC103875000, LOC103843317, LOC103865037, TRNAS-GCU, LOC103832646, LOC103837095, LOC103853008,
LOC103857881, LOC103833534, LOC103857073, LOC103859894, LOC103847075, LOC103857597, LOC103868642, LOC103829067, LOC103860185, LOC103859225, LOC103874565, LOC103829962, LOC103828455, LOC103832254, LOC103846922, LOC103854533, LOC103871148, LOC103836983, LOC103860109, LOC103840304, LOC103865146, LOC103857888, LOC103869391, LOC103863523, LOC103854284,
LOC103832153, LOC103863665, LOC103850374, LOC103874556, LOC103832587, LOC103852760, LOC103841680, LOC103850405, LOC103856943, LOC103828696, LOC103843037, LOC103844158, LOC103829435, LOC103829244, LOC103848964, LOC103854752, LOC103874787, LOC103832453, LOC103872348, LOC103832723, LOC103871040, LOC103858658, LOC103842160, LOC103853067, LOC103872479,
LOC103847389, LOC103858152, TRNAP-UGG, LOC103851293, LOC103874209, LOC103863289, LOC103844859, LOC103842739, LOC103843534, LOC103874866, LOC103839321, LOC103837682, LOC103847935, LOC103854120, LOC103832485, TRNAP-CGG, LOC103830689, LOC103827767, LOC103859683, LOC103844593, LOC103870683, LOC103852452, LOC103860131, LOC103863708, LOC103837919,
LOC103833999, LOC103860909, LOC103848606, LOC103867875, LOC103856576, LOC103832134, LOC103837355, LOC103875289, LOC103874770, LOC103859209, LOC103848923, LOC103839517, LOC103871321, LOC103827898, LOC103833436, LOC103842607, LOC103858860, LOC103870423, LOC103846471, LOC103864352, LOC103828592, LOC103850115, LOC103874285, LOC103831827, LOC103867681,
LOC103842850, LOC103831895, LOC103850645, LOC103832924, LOC103860566, LOC103873309, LOC103855670, LOC103856551, LOC103845660, LOC103841264, LOC103859548, LOC103851658, LOC103860996, LOC103837917, LOC103849379, LOC103857811, LOC103838206, LOC103855884, LOC103866989, LOC103828136, LOC103832384, TRNAI-AAU, LOC103868063, LOC103847245, LOC103858183,
LOC103872224, LOC103836988, TRNAK-CUU, LOC103855644, LOC103835036, LOC103835781, TRNAG-CCC, LOC103865822, LOC103834742, LOC103844781, LOC103860391, LOC103856532, LOC103841010, LOC103833548, LOC103866137, LOC103851963, LOC103875106, LOC103840842, LOC103831611, LOC103857515, LOC103873385, LOC103829058, LOC103845945, LOC103847244, LOC103870024,
LOC103830393, LOC103839619, LOC103861988, LOC103848747, LOC103832457, LOC103863284, LOC103841420, LOC103850297, LOC103875264, LOC103873996, LOC103860604, LOC103860408, LOC103846518, LOC103866561, LOC103834023, LOC103870954, LOC103867758, LOC103842301, LOC103859762, LOC103829784, LOC103846182, LOC103862849, LOC103846549, LOC103848465, LOC103839399,
LOC103831892, LOC103847553, LOC103828900, LOC103845517, LOC103855738, LOC103844798, LOC103827711, LOC103867029, LOC103844583, LOC103844745, LOC103864792, LOC103863886, LOC103828977, LOC103865123, LOC103834974, LOC103854954, LOC103834051, LOC103842244, LOC103830860, LOC103866237, LOC103829579, LOC103845659, LOC103850399, LOC103843966, LOC103850489,
LOC103849397, LOC103860142, LOC103852483, LOC103853185, LOC103858741, LOC103846143, LOC103832267, LOC103831938, LOC103860975, LOC103852367, LOC103832562, LOC103868519, LOC103832248, LOC103843778, LOC103831347, LOC103871908, LOC103869438, LOC103842692, LOC103854904, LOC103837525, LOC103872950, LOC103837909, LOC103869082, LOC103866718, LOC103830436,
LOC103863872, LOC103844823, LOC103851376, LOC103860575, LOC103853941, LOC103846605, LOC103841071, LOC103864579, LOC103830571, LOC103831806, LOC103848328, TRNAD-GUC, LOC103831187, LOC103845921, LOC103838123, LOC103850304, LOC103867773, LOC103853782, LOC103838578, LOC103859431, LOC103866858, LOC103867886, LOC103861282, LOC103865219, LOC103848520,
LOC103868300, LOC103867491, LOC103834187, LOC103863085, LOC103843046, LOC103852342, LOC103840112, LOC103856666, LOC103842351, LOC103868144, LOC103866317, LOC103840750, LOC103870367, LOC103842251, LOC103835044, LOC103849761, LOC103875265, LOC103845070, LOC103838330, LOC103852730, LOC103827831, LOC103848916, LOC103871727, LOC103842829, LOC103860530,
LOC103839193, LOC103846622, LOC103869374, LOC103844288, LOC103838237, LOC103852866, LOC103854501, LOC103871873, LOC103837215, LOC103833351, LOC103868722, LOC103863457, LOC103863413, LOC103851683, LOC103852679, LOC103843418, LOC103833100, LOC103829559, LOC103873563, LOC103843689, LOC103868343, LOC103858496, LOC103841408, LOC103859616, LOC103857852,
LOC103834278, LOC103841290, LOC103872451, LOC103829846, LOC103860175, LOC103838996, LOC103846160, LOC103867106, LOC103832685, LOC103862536, LOC103844669, LOC103873369, LOC103840056, LOC103854320, LOC103860110, LOC103856690, LOC103858887, LOC103842806, LOC103857559, LOC103841799, LOC103858782, LOC103832575, LOC103859014, LOC103871966, LOC103832486,
LOC103870517, LOC103864701, LOC103864117, LOC103870827, LOC103865176, LOC103872035, LOC103850535, LOC103833551, LOC103849881, LOC103860864, LOC103869946, LOC103844690, LOC103866348, LOC103850455, LOC103849166, LOC103845940, LOC103847460, LOC103832528, LOC103833787, LOC103872550, LOC103873143, LOC103868405, LOC103841301, LOC103851820, LOC103846411,
LOC103874441, LOC103861664, LOC103844048, LOC103829818, LOC103835331, LOC103852010, LOC103854023, LOC103837920, LOC103827607, LOC103861758, LOC103837305, LOC103833191, LOC103852025, LOC103858101, LOC103851380, LOC103874354, LOC103829565, LOC103849824, LOC103866451, LOC103835264, LOC103863503, LOC103860703, LOC103864054, LOC103845227, LOC103841056,
LOC103873564, LOC103849555
